Organism: Pisum sativum

Inferred computationally, by protein orthology, from the curated rice pathway; names of forms and residue numbers follow that pathway's proteins.

Steps (the source gives no order; links and order are inferred where one step's product is used by another):

1. GID1 binds GA4
Equation: GA4 [cytosol] + Homologues of GID1 (LOC_Os05g33730) [cytosol] => GA-GID1 complex [nucleoplasm]
Where:
  GA4 = gibberellin A4
  Homologues of GID1 (LOC_Os05g33730) = any of Psat3g066480, Psat6g148320, Psat6g169320
  GA-GID1 complex = complex of GA4, Homologues of GID1 (LOC_Os05g33730)
Next: step 3, step 2

2. Transport of GA-GID1 complex to nucleus
Equation: GA-GID1 complex => GA-GID1 complex
Takes place in: nucleoplasm
Next: step 3

3. GA-GID1 complex binds SLR1/DELLA like
Equation: GA-GID1 complex + Psat7g082120 => GID1-GA-DELLA complex
Takes place in: nucleoplasm
Where:
  GID1-GA-DELLA complex = complex of GA-GID1 complex, Psat7g082120

4. GID1-GA-DELLA/SLR1/GID2 polyubiquitination and degradation
Equation: GID1-GA-DELLA/SLR1/ GID2 [nucleoplasm] => polyubquitination and proteosomal degradation of DELLA/SLR1
Where:
  GID1-GA-DELLA/SLR1/ GID2 = complex of GID1-GA-DELLA complex, Ghost homologue of GID 2 (LOC_Os02g36974)

5. IDD-like-regulated transcription
Equation: IDD like => IDD induced transcription
Takes place in: nucleoplasm
Activated by: Psat7g082120
Where:
  IDD like = any of Psat4g188200, Psat0ss9306g0040, Psat5g294040, Homologues of IDD like (LOC_Os04g47860), Homologues of IDD like (LOC_Os08g36390)
  Homologues of IDD like (LOC_Os04g47860) = any of Psat0s1602g0040, Psat6g097680, Psat6g134400, Psat6g181320
  Homologues of IDD like (LOC_Os08g36390) = any of Psat7g084640, Psat1g124720

6. PIF-like-regulated transcription
Equation: Psat5g189240 => PIF regulated transcription
Takes place in: nucleoplasm

7. BZR/BES-regulated transcription
Equation: BZR/BES => BZR regulated transcription
Takes place in: nucleoplasm
Inhibitors (-): Psat7g082120
Where:
  BZR/BES = any of Psat6g006960, Homologues of BZR1 (LOC_Os01g10610)
  Homologues of BZR1 (LOC_Os01g10610) = any of Psat5g234440, Psat5g235320

Participating genes (17): Psat0s1602g0040, Psat0ss9306g0040, Psat1g124720, Psat3g066480, Psat4g188200, Psat5g189240, Psat5g234440, Psat5g235320, Psat5g294040, Psat6g006960, Psat6g097680, Psat6g134400, Psat6g148320, Psat6g169320, Psat6g181320, Psat7g082120, Psat7g084640

These steps make up the pathway: Gibberellin signaling
Plant Reactome R-PSA-5679411; GO: gibberellin mediated signaling pathway (GO:0010476)

Part of: Hormone signaling, transport, and metabolism